Folate Metabolism in Clostridium cellulolyticum H10 H10 ATCC 35319
Subsystem of EMBL GEMs Clostridium cellulolyticum H10 H10 ATCC 35319, a genome-scale metabolic model of Clostridium cellulolyticum H10 H10 ATCC 35319. It holds 11 reactions and 9 genes.
The model file names no subsystems; reactions are grouped by the subsystem or pathway that their identifiers have in BiGG, VMH, KEGG or MetaCyc, so a group may be only a fragment of its pathway.

reaction | equation | compartment | EC | gene rule | PMID
AKP1: Alkaline phosphatase  Dihydroneopterin | 2-Amino-4-hydroxy-6-(erythro-1,2,3-trihydroxypropyl)dihydropteridine triphosphate + 3 H2O => Dihydroneopterin + 2 H+ + 3 Phosphate | cytosol | 3.1.3.1 | WP_095206818.1 | -
DHFOR2: Dihydrofolate reductase | 7,8-Dihydrofolate + NADP+ <=> NADPH + Folate | cytosol | - | WP_015924812.1 | -
FTHFLi: Formate-tetrahydrofolate ligase | ATP + Formate + 5,6,7,8-Tetrahydrofolate => 10-Formyltetrahydrofolate + ADP + Phosphate | cytosol | 6.3.4.3 | WP_012634473.1 | -
MTHFC: Methenyltetrahydrofolate cyclohydrolase | H2O + 5,10-Methenyltetrahydrofolate <=> 10-Formyltetrahydrofolate + H+ | cytosol | 3.5.4.9 | WP_015924154.1 | -
GCALDD: Glycolaldehyde dehydrogenase | Glycolaldehyde + H2O + NAD+ => Glycolate + 2 H+ + NADH | cytosol | 1.2.1.21 | - | -
HPPK: 2-amino-4-hydroxy-6-hydroxymethyldihydropteridine diphosphokinase | ATP + 2 Amino 4 hydroxy 6 hydroxymethyl 7 8 dihydropteridine => AMP + H+ + 2 Amino 4 hydroxy 6 hydroxymethyl 7 8 dihydropteridine diphosphate | cytosol | - | WP_015924834.1 | -
FOLD3: Dihydropteroate synthase | 4-Aminobenzoate + 2 Amino 4 hydroxy 6 hydroxymethyl 7 8 dihydropteridine diphosphate => Dihydropteroate + Diphosphate | cytosol | 2.5.1.15 | WP_015924832.1 | -
MTHFD: Methylenetetrahydrofolate dehydrogenase (NADP) | 5,10-Methylenetetrahydrofolate + NADP+ <=> 5,10-Methenyltetrahydrofolate + NADPH | cytosol | 1.5.1.5 | WP_015924154.1 | -
THFAT: Tetrahydrofolate aminomethyltransferase | H2O + 5,10-Methenyltetrahydrofolate => 5-Formyltetrahydrofolate + H+ | cytosol | 2.1.2.10 | WP_015925146.1 | -
FTHFCL: 5 formethyltetrahydrofolate cyclo ligase | 5-Formyltetrahydrofolate + ATP => ADP + 5,10-Methenyltetrahydrofolate + Phosphate | cytosol | 6.3.3.2 | WP_015925601.1 | -
MTHFR3: 5 10 methylenetetrahydrofolatereductase  NADPH | 2 H+ + 5,10-Methylenetetrahydrofolate + NADPH => 5-Methyltetrahydrofolate + NADP+ | cytosol | 1.5.1.20 | WP_041707005.1 | -

Genes: WP_095206818.1, WP_015924812.1, WP_015924832.1, WP_015925601.1, WP_012634473.1, WP_015924834.1, WP_015924154.1, WP_041707005.1, WP_015925146.1